Regulon: LOC103859998 targets (part 1 of 2)
Species: Brassica rapa
Database: PlantRegMap

Genes with the motif in their promoter (2754):
LOC103847975, LOC103856621, LOC103846122, LOC103865516, LOC103863703, LOC103873181, LOC103845768, LOC103846375, LOC103833587, LOC103865942, LOC103838732, LOC103844265, LOC103851544, LOC103837904, LOC103874612, LOC103849565, LOC103836869, LOC103854786, LOC103857677, LOC103870290, LOC103864550, LOC103831684, LOC103842183, LOC103836333, LOC103827845,
LOC103828034, LOC103846733, LOC103838815, LOC103858222, LOC103857889, LOC103848096, LOC103858995, LOC103830909, LOC103847882, LOC103854551, LOC103874665, LOC103842567, LOC103859526, LOC103840177, LOC103854257, LOC103846381, LOC103851106, LOC103830968, LOC103848732, LOC103853819, LOC103864156, LOC103850652, LOC103873258, LOC103866088, LOC103852294,
LOC103841910, LOC103840060, LOC103827724, LOC103845178, LOC103864943, LOC103828365, LOC103871452, LOC103865914, LOC103839276, LOC103839620, TRNAT-AGU, LOC103838763, LOC103871376, LOC103874098, LOC103837169, LOC103857398, LOC103841998, LOC103846645, LOC103832617, LOC103846811, LOC103849101, LOC103842752, LOC103866715, LOC103863490, LOC103867296,
LOC103835968, LOC103870003, LOC103870774, LOC103830476, LOC103851132, LOC103845112, LOC103838936, LOC103855317, LOC103828520, LOC103829465, LOC103871067, LOC103835812, LOC103844247, LOC103835813, LOC103858107, LOC103872190, LOC103868120, LOC103844333, LOC103841828, LOC103873737, LOC103838131, LOC103838490, LOC103854634, TRNAC-GCA, LOC103855597,
LOC103866946, LOC103858996, LOC103835082, LOC103851559, LOC103851721, LOC103869118, LOC103847987, LOC103873151, LOC103831620, LOC103842239, LOC103864024, LOC103856162, LOC103841286, LOC103845671, LOC103832719, LOC103848457, LOC103836692, LOC103844480, LOC103865830, LOC103852981, LOC103850813, LOC103867960, LOC103838674, LOC103852117, LOC103848133,
LOC103851891, LOC103859765, LOC103858892, LOC103834763, LOC103859746, LOC103871190, LOC103858493, LOC103863477, LOC103836204, LOC103839910, LOC103856102, LOC103869362, LOC103863286, LOC103861962, LOC103845799, LOC103853597, LOC103869875, LOC103831287, LOC103865585, LOC103835239, LOC103844118, LOC103864011, LOC103835200, LOC103839466, LOC103845738,
LOC103859863, LOC103837767, LOC103858790, LOC103838226, LOC103834223, LOC103862984, LOC103862379, LOC103853043, LOC103850418, LOC103870881, LOC103850875, LOC103841396, LOC103872139, LOC103857365, LOC103857642, LOC103859962, LOC103852716, LOC103837682, LOC103828526, LOC103837607, LOC103869742, LOC103853471, LOC103850595, LOC103866358, LOC103865732,
LOC103834045, LOC103866629, LOC103847698, LOC103831443, LOC103867801, LOC103839046, LOC103843603, LOC103837117, LOC103873896, LOC103836508, LOC103842111, LOC103837488, LOC103836356, LOC103838348, LOC103850153, LOC103833509, LOC103872131, LOC103848022, LOC103857109, LOC103858924, LOC103863982, LOC103842278, LOC103828958, LOC103866244, LOC103834711,
LOC103867178, LOC103858499, LOC103858588, LOC103865681, LOC103856190, LOC103866404, LOC103836479, LOC103828420, LOC103865160, LOC103841549, LOC103863426, LOC103856389, LOC103868792, LOC103835057, LOC103831048, LOC103835390, LOC103856834, LOC103851354, LOC103851375, LOC103847407, LOC103874909, LOC103852196, LOC103869052, LOC103845065, LOC103851746,
LOC103860420, LOC103830783, LOC103867436, LOC103835084, LOC103847966, LOC103848601, LOC103853298, LOC103852584, LOC103874830, LOC103842880, LOC103858801, LOC103865796, LOC103850130, LOC103861746, LOC103874359, LOC103852218, LOC103831715, LOC103836474, LOC103829655, LOC103832977, LOC103841311, LOC103872422, LOC103851697, LOC103847320, LOC103874610,
LOC103865304, LOC103839279, LOC103855885, LOC103830071, LOC103829671, LOC103874979, LOC103853689, LOC103846786, LOC103856600, LOC103849611, LOC103844514, LOC103854560, LOC103857911, LOC103866131, LOC103837871, LOC103837525, LOC103835581, LOC103839353, LOC103856985, LOC103867537, LOC103868854, LOC103839260, LOC103874544, LOC103837961, LOC103836622,
LOC103872048, LOC103854553, LOC103859105, LOC103834743, LOC103858363, LOC103838895, LOC103861279, LOC103833677, LOC103855893, LOC103831096, LOC103866332, LOC103863423, LOC103829571, LOC103867318, LOC103855978, LOC103852210, LOC103828748, LOC103852444, LOC103846978, LOC103832455, LOC103845262, LOC103865340, LOC103851127, LOC103857577, LOC103861046,
LOC103865930, LOC103869436, LOC103837795, LOC103833234, LOC103835868, LOC103864416, LOC103833942, LOC103870543, LOC103874481, LOC103842871, LOC103830785, LOC103869526, LOC103844523, LOC103861044, LOC103853750, LOC103838597, LOC103842214, LOC103860298, LOC103872816, LOC103828594, LOC103856375, LOC103840822, LOC103871985, LOC103848252, LOC103836352,
LOC103868992, LOC103841086, LOC103857158, LOC103833575, LOC103874152, TRNAG-GCC, LOC103869507, LOC103845668, LOC103866049, LOC103836093, LOC103839522, LOC103858749, LOC103862179, LOC103840878, LOC103855471, LOC103834062, LOC103872195, LOC103858750, LOC103832234, LOC103830346, LOC103868733, LOC103867335, LOC103848433, LOC103841384, TRNAE-UUC,
LOC103829457, LOC103844892, LOC103842950, LOC103870642, LOC103828206, LOC103833148, LOC103851137, LOC103849540, LOC103847507, LOC103870701, LOC103866052, LOC103870914, LOC103852897, LOC103862903, LOC103847499, LOC103847107, LOC103866445, LOC103833758, LOC103846130, LOC103844362, LOC103865996, LOC103875031, LOC103867350, LOC103837685, LOC103846560,
LOC103842557, LOC103842702, LOC103868100, LOC103859783, LOC103841194, LOC103829235, LOC103833085, LOC103868889, LOC103853955, LOC103833109, LOC103856280, LOC103828148, LOC103868420, LOC103864724, LOC103828407, LOC103829420, LOC103827653, LOC103839000, LOC103835919, LOC103834511, LOC103842084, LOC103856770, LOC103864260, LOC103842044, LOC103862665,
LOC103868268, LOC103828341, LOC103828709, LOC103860558, LOC103854519, LOC103858584, LOC103843496, LOC103828268, LOC103836658, LOC103851924, LOC103849845, LOC103863443, LOC103834135, LOC103863493, LOC103862317, LOC103840773, LOC103832155, LOC103845335, LOC103873923, LOC103851098, LOC103831298, LOC103873932, LOC103863295, LOC103872630, LOC103837761,
LOC103863599, LOC103839071, LOC103834751, LOC103845561, LOC103867499, LOC103866012, LOC103832351, LOC103864737, LOC103841251, LOC103859410, LOC103836334, LOC103862277, LOC103838342, LOC103830885, LOC103849740, LOC103828525, LOC103855704, LOC103858180, LOC103853681, LOC103858567, LOC103854701, LOC103851511, LOC103865390, LOC103867027, LOC103848523,
LOC103855797, LOC103858437, LOC103857557, LOC103838285, LOC103844605, LOC103874910, LOC103840059, LOC103866544, LOC103844323, LOC103845618, LOC103864642, LOC103852041, LOC103858184, LOC103848675, LOC103838944, LOC103851114, LOC103845840, LOC103850729, LOC103833268, LOC103842879, LOC103834946, LOC103840322, LOC103870593, LOC103853373, LOC103861700,
LOC103856014, LOC103865416, LOC103850792, LOC103830411, LOC103872842, LOC103860672, LOC103844801, LOC103827885, LOC103841780, LOC103870353, LOC103856316, LOC103828628, LOC103859011, LOC103828050, LOC103839946, LOC103840647, LOC103852587, LOC103860458, LOC103866503, LOC103836007, LOC103834835, LOC103848024, LOC103832449, LOC103871335, LOC103843168,
LOC103846544, LOC103862245, LOC103833615, LOC103829121, LOC103866796, LOC103863501, LOC103844452, TRNAR-CCU, LOC103874354, LOC103843014, LOC103843172, LOC103862852, LOC103862829, LOC103836444, LOC103862323, LOC103835569, LOC103829348, LOC103858450, LOC103855635, LOC103845195, LOC103848267, LOC103866871, LOC103870317, LOC103854902, LOC103872001,
LOC103861770, LOC103873328, LOC103874108, LOC103875086, LOC103869062, LOC103867821, LOC103855138, LOC103860214, LOC103844593, LOC103870860, LOC103835916, LOC103866208, LOC103853861, LOC103839694, LOC103871122, LOC103854211, LOC103873920, LOC103839166, LOC103854327, LOC103872897, LOC103843837, LOC103870277, LOC103847414, LOC103848218, LOC103848430,
LOC103865020, LOC103872447, LOC103829486, LOC103850183, LOC103838692, LOC103870135, LOC103861821, LOC103860100, LOC103874999, LOC103875306, LOC103833775, LOC103830832, LOC103874444, LOC103832858, LOC103863818, LOC103829374, LOC103853845, LOC103835140, LOC103850628, LOC103870751, LOC103845655, LOC103837305, LOC103835703, LOC103834443, LOC103862473,
LOC103859673, LOC103830317, LOC103857472, LOC103850605, LOC103840836, LOC103867913, LOC103837218, LOC103837672, LOC103855041, LOC103862694, LOC103852268, LOC103850584, LOC103856161, LOC103855135, LOC103838156, LOC103871703, LOC103869492, LOC103843847, LOC103861602, LOC103829595, LOC103847977, LOC103844841, LOC103867247, LOC103834789, LOC103863729,
LOC103848115, LOC103852551, LOC103838761, LOC103832299, LOC103873186, LOC103860517, LOC103845166, LOC103855357, LOC103837146, LOC103828843, LOC103871638, LOC103836044, LOC103851006, LOC103844391, LOC103863012, TRNAG-CCC, LOC103873452, LOC103861972, LOC103832178, LOC103828112, LOC103846651, LOC103837261, LOC103855019, LOC103845632, LOC103853582,
LOC103864262, LOC103852235, LOC103843070, LOC103862671, LOC103835121, LOC103842977, LOC103871196, LOC103850692, LOC103857091, LOC103835288, LOC103849737, LOC103867161, LOC103837662, LOC103856379, LOC103857402, LOC103867083, LOC103863790, LOC103830526, LOC103831243, LOC103870605, LOC103862604, LOC103853707, LOC103836338, LOC103848152, LOC103871406,
LOC103833789, LOC103869484, LOC103838142, LOC103865226, LOC103836470, LOC103863333, LOC103861903, LOC103870892, LOC103833435, LOC103869407, LOC103851454, LOC103833854, LOC103855586, LOC103831882, LOC103844808, LOC103841698, LOC103837553, LOC103865425, LOC103854479, LOC103844075, LOC103872920, LOC103835796, LOC103872007, LOC103862183, LOC103830282,
LOC103837068, LOC103833376, LOC103862958, LOC103854082, LOC103840113, LOC103855412, LOC103844424, LOC103847968, LOC103856094, LOC103844805, LOC103835926, LOC103857021, LOC103828530, LOC103861480, LOC103827933, LOC103828802, LOC103864256, LOC103868059, LOC103840457, LOC103848848, LOC103835208, LOC103866751, LOC103858501, LOC103836443, LOC103845831,
LOC103841881, LOC103868805, LOC103829240, LOC103864717, LOC103846809, LOC103827714, LOC103856866, LOC103837975, LOC103848498, LOC103828183, LOC103842895, LOC103864292, LOC103831863, LOC103874025, LOC103855008, LOC103863833, LOC103868712, LOC103867916, LOC103845370, LOC103837051, LOC103866371, LOC103836788, LOC103874631, LOC103868729, LOC103874160,
LOC103839717, LOC103857763, LOC103858058, LOC103841145, LOC103873884, LOC103832762, LOC103864817, LOC103873265, LOC103828736, LOC103838213, LOC103829494, LOC103839291, LOC103844662, LOC103858443, LOC103843953, LOC103831991, LOC103857420, LOC103866111, LOC103872913, LOC103829119, LOC103849585, LOC103871199, LOC103841801, LOC103836889, LOC103834696,
LOC103868183, LOC103857342, LOC103874163, LOC103833796, LOC103861107, LOC103838901, LOC103865844, LOC103861791, LOC103830256, LOC103871746, LOC103847413, LOC103850621, LOC103853542, LOC103844604, LOC103851548, LOC103866995, LOC103867931, LOC103829111, LOC103857480, LOC103830548, LOC103865163, LOC103851010, LOC103829164, LOC103844780, LOC103832904,
LOC103836864, LOC103842045, LOC103833176, LOC103865788, LOC103859983, LOC103855235, LOC103855402, LOC103847219, LOC103847558, LOC103865307, LOC103848454, LOC103869636, LOC103837075, LOC103857269, LOC103848484, LOC103866335, LOC103860639, LOC103849104, LOC103857820, LOC103853308, LOC103872580, LOC103872126, LOC103858046, LOC103839140, LOC103867574,
LOC103871647, LOC103831733, LOC103838230, LOC103871570, LOC103856949, LOC103839284, LOC103867863, LOC103866497, LOC103837377, LOC103855627, LOC103836700, LOC103864688, LOC103859955, LOC103847590, LOC103838328, LOC103832114, LOC103843237, LOC103862052, LOC103852168, LOC103860089, LOC103845063, LOC103840610, LOC103836284, LOC103861234, LOC103855656,
LOC103831954, LOC103833990, LOC103837784, LOC103843012, LOC103840710, LOC103868064, LOC103842244, LOC103853382, LOC103849580, LOC103830738, LOC103873006, LOC103864704, LOC103832981, LOC103861763, LOC103874743, LOC103836004, LOC103875352, LOC103856447, LOC103849659, LOC103842288, LOC103843819, LOC103862952, LOC103873963, LOC103846757, LOC103871320,
LOC103858915, LOC103834454, LOC103873361, LOC103866471, LOC103875403, LOC103872639, LOC103841142, LOC103852564, LOC103848830, LOC103865909, LOC103830547, LOC103859431, LOC103838382, LOC103830940, LOC103838818, LOC103851723, LOC103872316, LOC103829824, LOC103841437, LOC103851590, LOC103847102, LOC103853104, LOC103827948, LOC103866189, LOC103833858,
LOC103869930, LOC103834294, LOC103874147, LOC103871846, LOC103834697, LOC103868521, LOC103855386, LOC103850437, LOC103857582, LOC103875428, LOC103849859, LOC103865901, LOC103856643, LOC103857355, LOC103842178, LOC103858862, LOC103854371, LOC103849788, LOC103851904, LOC103875142, LOC103839008, LOC103871308, LOC103834858, LOC103870660, LOC103837570,
LOC103854146, LOC103867588, LOC103831851, LOC103866362, LOC103839909, LOC103873333, LOC103869745, LOC103837233, LOC103841853, LOC103854555, LOC103851730, LOC103854765, LOC103831211, LOC103837085, LOC103874812, LOC103845294, LOC103864519, LOC103873002, LOC103828485, LOC103851089, LOC103861775, LOC103874452, LOC103839973, LOC103851112, LOC103859683,
LOC103862402, LOC103869011, LOC103836524, LOC103839117, LOC103872564, LOC103828188, LOC103840072, LOC103849798, LOC103867539, LOC103867970, LOC103844715, LOC103867489, LOC103838606, LOC103843855, LOC103870137, LOC103842968, LOC103835105, LOC103852130, LOC103842608, LOC103865674, LOC103859482, LOC103834156, LOC103844531, LOC103853722, LOC103851879,
LOC103868667, LOC103848472, LOC103852638, TRNAA-CGC, LOC103866382, LOC103872293, LOC103850483, LOC103830373, LOC103855413, LOC103862068, LOC103830636, LOC103845981, LOC103860910, LOC103869291, LOC103870245, LOC103830464, LOC103840729, LOC103828729, LOC103865641, LOC103834954, LOC103861573, LOC103864316, TRNAE-CUC, LOC103859624, LOC103860603,
LOC103856634, LOC103846380, TRNAL-CAA, LOC103870527, LOC103874651, LOC103871220, LOC103856380, LOC103838425, LOC103842393, LOC103861439, LOC103841169, LOC103834616, LOC103867246, LOC103834184, LOC103872991, LOC103857079, LOC103829124, LOC103859154, LOC103865679, LOC103833912, LOC103850449, LOC103860401, LOC103852403, LOC103863581, LOC103870686,
LOC103850550, LOC103849660, LOC103830713, LOC103865032, LOC103865104, LOC103870909, LOC103830849, LOC103841218, LOC103859188, LOC103844600, LOC103846710, LOC103851329, LOC103850827, LOC103829905, LOC103874602, LOC103859157, LOC103835862, LOC103867229, LOC103847586, LOC103854648, LOC103859168, LOC103831393, LOC103864444, LOC103843736, LOC103853466,
LOC103867689, LOC103828730, LOC103837484, LOC103856586, LOC103863359, LOC103865702, LOC103845565, LOC103829446, LOC103847464, LOC103862174, LOC103833356, LOC103834377, LOC103874088, LOC103830942, LOC103866772, LOC103854583, LOC103831374, LOC103838675, LOC103874284, LOC103838498, LOC103848570, LOC103839849, LOC103845964, LOC103866815, LOC103869791,
LOC103845130, LOC103871379, LOC103840641, LOC103853121, LOC103834962, LOC103854398, LOC103833343, LOC103841959, LOC103867727, LOC103872656, LOC103849863, LOC103858876, LOC103871597, LOC103875000, LOC103859411, LOC103870078, LOC103863419, LOC103850478, LOC103858170, LOC103865730, LOC103835930, LOC103842120, LOC103838267, LOC103856221, LOC103871225,
LOC103846233, LOC103842444, LOC103839030, LOC103829909, LOC103866106, LOC103859283, LOC103848993, LOC103872859, LOC103844779, LOC103868743, LOC103865997, LOC103848251, LOC103861672, LOC103844348, LOC103854166, LOC103836269, LOC103874445, LOC103839108, LOC103865047, LOC103836040, LOC103861423, LOC103844312, LOC103856249, LOC103853177, LOC103850748,
LOC103829502, LOC103872342, LOC103847906, LOC103868619, LOC103864368, LOC103835053, LOC103850054, LOC103856869, LOC103852370, LOC103840812, LOC103852240, LOC103843656, LOC103848985, LOC103850540, LOC103864337, LOC103870435, LOC103871713, LOC103846841, LOC103858069, LOC103847900, LOC103856040, LOC103837894, LOC103861196, LOC103840014, LOC103837186,
LOC103860515, LOC103863425, LOC103851960, LOC103870754, LOC103845387, LOC103867637, LOC103854171, LOC103869646, LOC103870406, LOC103854904, LOC103840275, LOC103831130, LOC103836049, LOC103871349, LOC103830949, LOC103867248, LOC103835739, LOC103829064, LOC103865706, LOC103865595, LOC103849145, LOC103827950, LOC103835583, LOC103840832, LOC103863413,
LOC103863199, LOC103873171, LOC103847483, LOC103841784, LOC103829153, LOC103844091, LOC103865051, LOC103828534, LOC103842745, LOC103859456, LOC103828914, LOC103839949, LOC103852343, LOC103847008, LOC103873957, LOC103850397, LOC103832495, LOC103865408, LOC103846146, LOC103844092, LOC103857244, LOC103827621, LOC103848970, LOC103863878, LOC103838061,
LOC103865043, LOC103840061, LOC103831716, LOC103845586, LOC103856078, LOC103840045, LOC103863667, LOC103865294, LOC103863298, LOC103828747, LOC103847533, LOC103872949, LOC103829436, LOC103864187, LOC103838170, LOC103842674, LOC103838059, LOC103840392, LOC103835427, LOC103830124, LOC103857439, LOC103850837, LOC103868191, LOC103854324, LOC103849048,
LOC103864657, LOC103846567, LOC103871046, LOC103851877, LOC103850603, LOC103831094, LOC103873397, LOC103833322, LOC103855810, LOC103865481, LOC103837799, LOC103851798, LOC103874851, LOC103841407, LOC103871181, LOC103858963, LOC103875030, LOC103840758, LOC103833690, LOC103843550, LOC103856727, LOC103858445, LOC103861113, LOC103848619, LOC103831494,
LOC103861948, TRNAY-GUA, LOC103830084, LOC103827810, LOC103863812, LOC103854034, LOC103873890, LOC103839687, LOC103862441, LOC103846450, LOC103863483, LOC103873552, LOC103872153, LOC103836629, LOC103844447, LOC103868412, LOC103858678, LOC103848257, LOC103843409, LOC103831682, LOC103827579, LOC103839348, LOC103858903, LOC103853242, LOC103858480,
LOC103840875, LOC103828208, LOC103864423, LOC103874440, LOC103853744, LOC103848612, LOC103828234, LOC103860149, LOC103856523, LOC103833017, LOC103859437, LOC103854608, LOC103846491, LOC103836669, LOC103850078, LOC103850170, LOC103860467, LOC103866794, LOC103869758, LOC103843278, LOC103839527, LOC103857441, LOC103869809, LOC103855062, LOC103855347,
LOC103868947, LOC103856048, LOC103875046, LOC103834856, LOC103828813, LOC103870765, LOC103856509, LOC103853669, LOC103839714, TRNAL-AAG, LOC103873292, LOC103861911, LOC103851772, LOC103836323, LOC103852057, LOC103870894, LOC103854854, LOC103848253, LOC103858888, LOC103827647, LOC103851079, LOC103866536, LOC103848336, LOC103835740, LOC103829822,
LOC103846880, TRNAF-GAA, LOC103870236, LOC103874222, LOC103865718, LOC103832939, LOC103837225, LOC103834701, LOC103827559, LOC103834043, LOC103847256, LOC103833988, LOC103850677, LOC103847188, LOC103861715, LOC103874134, LOC103833145, LOC103854228, LOC103869109, LOC103867454, LOC103873942, LOC103832783, LOC103864722, LOC103249159, LOC103856546,
LOC103866570, LOC103860342, LOC103855225, LOC103835645, LOC103856200, LOC103867700, LOC103856550, LOC103830078, LOC103864446, LOC103850433, LOC103837014, LOC103844498, LOC103862583, LOC103837486, LOC103838351, LOC103854368, LOC103833582, LOC103873768, LOC103859778, LOC103842355, LOC103853214, LOC103847048, LOC103834740, LOC103845811, LOC103832627,
LOC103863913, LOC103867954, LOC103862595, LOC103827627, LOC103832262, LOC103829702, LOC103832317, LOC103863076, LOC103832433, LOC103841405, LOC103839062, LOC103847589, LOC103871626, LOC103862960, LOC103844287, LOC103874757, LOC103870590, LOC103853175, LOC103867486, LOC103852789, LOC103831053, LOC103861577, LOC103847673, LOC103828558, LOC103862830
